# Homologous recombination - Sphingomonas koreensis
KEGG pathway skr03440
Organism: Sphingomonas koreensis (Prokaryotes > Bacteria > Alphaproteobacteria > Sphingomonas)
Derived from the reference map by orthology, which does not show that the pathway is active here.
Class: Genetic Information Processing > Replication and repair

[Genes]
* BRX40_21005: single-stranded-DNA-specific exonuclease RecJ [K07462; EC 3.1.-.-]
* BRX40_04115: single-stranded DNA-binding protein [K03111]
* BRX40_05725: single-stranded DNA-binding protein [K03111]
* BRX40_22095: single-stranded DNA-binding protein [K03111]
* BRX40_01070: DNA replication/repair protein RecF [K03629]
* BRX40_20535: DNA repair protein RecO [K03584]
* BRX40_11590: recombination protein RecR [K06187]
* BRX40_14410: recombinase RecA [K03553]
* BRX40_03900: DNA polymerase I [K02335; EC 2.7.7.7]
* BRX40_10725: Holliday junction DNA helicase RuvA [K03550]
* BRX40_10730: Holliday junction DNA helicase RuvB [K03551; EC 5.6.2.4]
* BRX40_10715: crossover junction endodeoxyribonuclease RuvC [K01159; EC 3.1.21.10]
* BRX40_10005: ATP-dependent DNA helicase RecG [K03655; EC 5.6.2.4]
* BRX40_15085: DNA polymerase III subunit alpha [K02337; EC 2.7.7.7]
* BRX40_05765: DNA polymerase III subunit beta [K02338; EC 2.7.7.7]
* BRX40_08065: DNA polymerase III subunit beta [K02338; EC 2.7.7.7]
* BRX40_11475: DNA polymerase III subunit gamma/tau [K02343; EC 2.7.7.7]
* BRX40_03730: DNA polymerase III subunit delta [K02340; EC 2.7.7.7]
* BRX40_14015: DNA polymerase III subunit delta' [K02341; EC 2.7.7.7]
* BRX40_03645: DNA polymerase III subunit epsilon [K02342; EC 2.7.7.7]
* BRX40_10460: DNA polymerase III subunit chi [K02339; EC 2.7.7.7]
* BRX40_08010: primosomal protein N' [K04066; EC 5.6.2.4]
